Pathway: RNA degradation - Thiorhodovibrio winogradskyi
KEGG pathway twg03018
Organism: Thiorhodovibrio winogradskyi (Prokaryotes > Bacteria > other Gammaproteobacteria > Thiorhodovibrio)
Derived from the reference map by orthology, which does not show that the pathway is active here.
Class: Genetic Information Processing > Folding, sorting and degradation

The correct processing, quality control and turnover of cellular RNA molecules are critical to many aspects in the expression of genetic information. In eukaryotes, two major pathways of mRNA decay exist and both pathways are initiated by poly(A) shortening of the mRNA. In the 5' to 3' pathway, this is followed by decapping which then permits the 5' to 3' exonucleolytic degradation of transcripts. In the 3' to 5' pathway, the exosome, a large multisubunit complex, plays a key role. The exosome exists in archaeal cells, too. In bacteria, endoribonuclease E, a key enzyme involved in RNA decay and processing, organizes a protein complex called degradosome. RNase E or R interacts with the phosphate-dependent exoribonuclease polynucleotide phosphorylase, DEAD-box helicases, and additional factors in the RNA-degrading complex.

Genes:
rppH (Thiowin_00036): RNA pyrophosphohydrolase [K08311; EC 3.6.1.-]
rne (Thiowin_01843): Ribonuclease E [K08300; EC 3.1.26.12]
rhlB (Thiowin_03930): ATP-dependent RNA helicase RhlB [K03732; EC 5.6.2.7]
eno (Thiowin_01247): Enolase [K01689; EC 4.2.1.11]
pnp (Thiowin_01203): Polyribonucleotide nucleotidyltransferase [K00962; EC 2.7.7.8]
rhlE (Thiowin_01836): ATP-dependent RNA helicase RhlE [K11927; EC 5.6.2.7]
rnr_1 (Thiowin_00394): Ribonuclease R [K12573; EC 3.1.13.1]
deaD (Thiowin_04417): Cold-shock DEAD box protein [K05592; EC 5.6.2.7]
recQ (Thiowin_04896): ATP-dependent DNA helicase RecQ [K03654; EC 5.6.2.4]
rho (Thiowin_03928): Transcription termination factor Rho [K03628]
dnaK_2 (Thiowin_02005): Heat shock protein 70 [K04043]
dnaK_3 (Thiowin_02133): Heat shock protein 70 [K04043]
groL (Thiowin_05068): Stress protein H5 [K04077; EC 5.6.1.7]
hfq (Thiowin_00398): Host factor-I protein [K03666]
ppk (Thiowin_00809): Polyphosphate kinase [K00937; EC 2.7.4.1]
Thiowin_01412: polyphosphate kinase 2 [K22468; EC 2.7.4.34]
pcnB (Thiowin_04940): Poly(A) polymerase I precursor [K00970; EC 2.7.7.19]
